EMBL GEMs Pseudomonas syringae pv syringae B728a: Murein Recycling
Organism: Pseudomonas syringae pv syringae B728a
29 reactions and 22 genes.
The model file names no subsystems; reactions are grouped by the subsystem or pathway that their identifiers have in BiGG, VMH, KEGG or MetaCyc, so a group may be only a fragment of its pathway.

reaction | equation | compartment | EC | gene rule | PMID
Murein D,D-endopeptidase (murein3px4p) (periplasm) | H2O + Two disacharide linked murein units, tripeptide crosslinked tetrapeptide (A2pm->D-ala) (middle of chain) → Two linked disacharide tetrapeptide and tripeptide murein units (uncrosslinked, middle of chain) | periplasm | - | YP_235192.1 or YP_235491.2 | -
Murein lytic transglycosylase (murein4p3p) (periplasm) | Two linked disacharide tetrapeptide and tripeptide murein units (uncrosslinked, middle of chain) → N-Acetyl-D-glucosamine(anhydrous)N-Acetylmuramyl-tripeptide + N-Acetyl-D-glucosamine(anhydrous)N-Acetylmuramyl-tetrapeptide | periplasm | - | YP_233976.1 or YP_234357.1 or YP_234846.1 or YP_236365.1 or YP_237431.1 | -
GlcNAc-anhMurNAc tripeptide transport in via proton symport (periplasm) | N-Acetyl-D-glucosamine(anhydrous)N-Acetylmuramyl-tripeptide [periplasm] + H+ [periplasm] → N-Acetyl-D-glucosamine(anhydrous)N-Acetylmuramyl-tripeptide [cytosol] + H+ [cytosol] | several | - | YP_237146.1 | -
N-Acetyl-D-glucosamine(anhydrous)N-Acetylmuramyl-tripeptide amidase | N-Acetyl-D-glucosamine(anhydrous)N-Acetylmuramyl-tripeptide + H2O → L-alanine-D-glutamate-meso-2,6-diaminoheptanedioate + N-Acetyl-D-glucosamine(anhydrous)N-Acetylmuramic acid | cytosol | - | YP_233913.1 | -
UDP-N-acetylmuramate:L-alanyl-gamma-D-glutamyl-meso-diaminopimelate ligase | L-alanine-D-glutamate-meso-2,6-diaminoheptanedioate + ATP + UDP-N-acetylmuramate → ADP + H+ + Phosphate + UDP-N-acetylmuramoyl-L-alanyl-D-gamma-glutamyl-meso-2,6-diaminopimelate | cytosol | - | YP_233738.1 | -
N-Acetyl-D-glucosamine(anhydrous)N-Acetylmuramyl beta -1,4-N-acetylglucosaminidase | N-Acetyl-D-glucosamine(anhydrous)N-Acetylmuramic acid + H2O → N-Acetyl-D-glucosamine + 1,6-anhydrous-N-Acetylmuramate | cytosol | - | YP_236351.1 | -
N-acetylglucosamine kinase | N-Acetyl-D-glucosamine + ATP → N-Acetyl-D-glucosamine 6-phosphate + ADP + H+ | cytosol | 2.7.1.59 | - | -
1,6-anhydrous-N-Acetylmuramate kinase | 1,6-anhydrous-N-Acetylmuramate + ATP + H2O → N-acetylmuramate 6-phosphate + ADP + H+ | cytosol | - | YP_237635.1 | -
N-Acetyl-D-glucosamine(anhydrous)N-Acetylmuramyl-tripeptide beta -1,4-N-acetylglucosaminidase | N-Acetyl-D-glucosamine(anhydrous)N-Acetylmuramyl-tripeptide + H2O → N-Acetyl-D-glucosamine + 1,6-anhydrous-N-Acetylmuramyl-tripeptide | cytosol | - | YP_236351.1 | -
Anhydrous-N-Acetylmuramyl-tripeptide amidase | 1,6-anhydrous-N-Acetylmuramyl-tripeptide + H2O → L-alanine-D-glutamate-meso-2,6-diaminoheptanedioate + 1,6-anhydrous-N-Acetylmuramate | cytosol | - | YP_233913.1 | -
N-Acetyl-D-glucosamine(anhydrous)N-Acetylmuramyl-tetrapeptide amidase (periplasm) | N-Acetyl-D-glucosamine(anhydrous)N-Acetylmuramyl-tetrapeptide + H2O → L-alanine-D-glutamate-meso-2,6-diaminoheptanedioate-D-alanine + N-Acetyl-D-glucosamine(anhydrous)N-Acetylmuramic acid | periplasm | - | YP_233677.1 or YP_238142.1 | -
Tetrapeptide (LalaDgluMdapDala) transport via ABC system (periplasm) | ATP [cytosol] + H2O [cytosol] + L-alanine-D-glutamate-meso-2,6-diaminoheptanedioate-D-alanine [periplasm] → L-alanine-D-glutamate-meso-2,6-diaminoheptanedioate-D-alanine [cytosol] + ADP [cytosol] + H+ [cytosol] + Phosphate [cytosol] | several | - | - | -
Tetrapeptide L,D-carboxypeptidase | L-alanine-D-glutamate-meso-2,6-diaminoheptanedioate-D-alanine + H2O → L-alanine-D-glutamate-meso-2,6-diaminoheptanedioate + D-Alanine | cytosol | - | YP_234923.1 | -
UDP-N-acetylmuramate:L-alanyl-gamma-D-glutamyl-meso-diaminopimelate-D-alanine ligase | L-alanine-D-glutamate-meso-2,6-diaminoheptanedioate-D-alanine + ATP + UDP-N-acetylmuramate → ADP + H+ + Phosphate + UDP-N-acetylmuramoyl-L-alanyl-D-gamma-glutamyl-meso-2,6-diaminopimelate-D-alanine | cytosol | - | YP_233738.1 | -
UDP-N-acetylmuramoyl-L-alanyl-D-gamma-glutamyl-meso-2,6-diaminopimelate-D-alanine L,D-carboxypeptidase | H2O + UDP-N-acetylmuramoyl-L-alanyl-D-gamma-glutamyl-meso-2,6-diaminopimelate-D-alanine → D-Alanine + UDP-N-acetylmuramoyl-L-alanyl-D-gamma-glutamyl-meso-2,6-diaminopimelate | cytosol | - | YP_234923.1 | -
GlcNAc-anhMurNAc transport in via proton symport (periplasm) | N-Acetyl-D-glucosamine(anhydrous)N-Acetylmuramic acid [periplasm] + H+ [periplasm] → N-Acetyl-D-glucosamine(anhydrous)N-Acetylmuramic acid [cytosol] + H+ [cytosol] | several | - | YP_237146.1 | -
GlcNAc-anhMurNAc tetrapeptide transport in via proton symport (periplasm) | N-Acetyl-D-glucosamine(anhydrous)N-Acetylmuramyl-tetrapeptide [periplasm] + H+ [periplasm] → N-Acetyl-D-glucosamine(anhydrous)N-Acetylmuramyl-tetrapeptide [cytosol] + H+ [cytosol] | several | - | YP_237146.1 | -
N-Acetyl-D-glucosamine(anhydrous)N-Acetylmuramyl-tetrapeptide amidase | N-Acetyl-D-glucosamine(anhydrous)N-Acetylmuramyl-tetrapeptide + H2O → L-alanine-D-glutamate-meso-2,6-diaminoheptanedioate-D-alanine + N-Acetyl-D-glucosamine(anhydrous)N-Acetylmuramic acid | cytosol | - | YP_233913.1 | -
N-Acetyl-D-glucosamine(anhydrous)N-Acetylmuramyl-tetrapeptide L,D-carboxypeptidase | N-Acetyl-D-glucosamine(anhydrous)N-Acetylmuramyl-tetrapeptide + H2O → D-Alanine + N-Acetyl-D-glucosamine(anhydrous)N-Acetylmuramyl-tripeptide | cytosol | - | YP_234923.1 | -
N-Acetyl-D-glucosamine(anhydrous)N-Acetylmuramyl-tetrapeptide beta -1,4-N-acetylglucosaminidase | N-Acetyl-D-glucosamine(anhydrous)N-Acetylmuramyl-tetrapeptide + H2O → N-Acetyl-D-glucosamine + 1,6-anhydrous-N-Acetylmuramyl-tetrapeptide | cytosol | - | YP_236351.1 | -
Anhydrous-N-Acetylmuramyl-tetrapeptide amidase | 1,6-anhydrous-N-Acetylmuramyl-tetrapeptide + H2O → L-alanine-D-glutamate-meso-2,6-diaminoheptanedioate-D-alanine + 1,6-anhydrous-N-Acetylmuramate | cytosol | - | YP_233913.1 | -
Anhydrous-N-Acetylmuramyl-tetrapeptide L,D-carboxypeptidase | 1,6-anhydrous-N-Acetylmuramyl-tetrapeptide + H2O → D-Alanine + 1,6-anhydrous-N-Acetylmuramyl-tripeptide | cytosol | - | YP_234923.1 | -
Murein D,D-endopeptidase (murein5px4p) (periplasm) | H2O + Two disacharide linked murein units, pentapeptide crosslinked tetrapeptide (A2pm->D-ala) (middle of chain) → Two linked disacharide pentapeptide and tetrapeptide murein units (uncrosslinked, middle of chain) | periplasm | - | YP_235192.1 or YP_235491.2 | -
Murein D,D-endopeptidase (murein4px4px4p) (periplasm) | H2O + Three disacharide linked murein units (tetrapeptide crosslinked tetrapeptide (A2pm->D-ala) & tetrapeptide corsslinked tetrapeptide (A2pm->D-ala)) (middle of chain) → Three disacharide linked murein units (tetrapeptide crosslinked tetrapeptide (A2pm->D-ala), one uncrosslinked tetrapaptide) (middle of chain) | periplasm | - | YP_235192.1 or YP_235491.2 | -
Murein lytic transglycosylase (murein4px4p4p) (periplasm) | Three disacharide linked murein units (tetrapeptide crosslinked tetrapeptide (A2pm->D-ala), one uncrosslinked tetrapaptide) (middle of chain) → N-Acetyl-D-glucosamine(anhydrous)N-Acetylmuramyl-tetrapeptide + Two disacharide linked murein units, tetrapeptide corsslinked tetrapeptide (A2pm->D-ala) (middle of chain) | periplasm | - | YP_233976.1 or YP_234357.1 or YP_234846.1 or YP_236365.1 or YP_237431.1 | -
Murein D,D-endopeptidase (murein4px4p) (periplasm) | H2O + Two disacharide linked murein units, tetrapeptide corsslinked tetrapeptide (A2pm->D-ala) (middle of chain) → Two linked disacharide tetrapeptide murein units (uncrosslinked, middle of chain) | periplasm | - | YP_235192.1 or YP_235491.2 | -
Murein lytic transglycosylase (murein4p4p) (periplasm) | Two linked disacharide tetrapeptide murein units (uncrosslinked, middle of chain) → 2 N-Acetyl-D-glucosamine(anhydrous)N-Acetylmuramyl-tetrapeptide | periplasm | - | YP_233976.1 or YP_234357.1 or YP_234846.1 or YP_236365.1 or YP_237431.1 | -
Murein L,D-endopeptidase (murein5px3p) (periplasm) | H2O + Two disacharide linked murein units, pentapeptide corsslinked tripeptide (A2pm->A2pm) (middle of chain) → Two linked disacharide pentapeptide and tripeptide murein units (uncrosslinked, middle of chain) | periplasm | - | YP_234078.1 or YP_234347.1 or YP_234727.1 or YP_237634.1 or YP_237817.1 or YP_237818.1 or YP_237951.1 | -
Murein lytic transglycosylase (murein3p3p) (periplasm) | Two linked disacharide tripeptide murein units (uncrosslinked, middle of chain) → 2 N-Acetyl-D-glucosamine(anhydrous)N-Acetylmuramyl-tripeptide | periplasm | - | YP_233976.1 or YP_234357.1 or YP_234846.1 or YP_236365.1 or YP_237431.1 | -